[NiFe] hydrogenase maturation in Maridesulfovibrio gilichinskyi

Class: Protein modification. Proteins placed by automatic annotation (unreviewed entries).

Member. Genes: SAMN06295933_1549 (A0A1X7D2Q4)
  C-terminal L-cysteinyl-[HypE protein] + carbamoyl phosphate + ATP + H2O = C-terminal S-carboxamide-L-cysteinyl-[HypE protein] + AMP + phosphate + diphosphate + H(+) [RHEA:55636]
